L-proline biosynthesis in Clostridium fallax

Class: Amino-acid biosynthesis. Proteins placed by automatic annotation (unreviewed entries).

Sub-pathway: L-proline from L-glutamate 5-semialdehyde
Step 1 of 1: pyrroline-5-carboxylate reductase (EC 1.5.1.2). Genes: proC (SAMN05443638_1465, A0A1M4ZHA1)
  L-proline + NAD(+) = (S)-1-pyrroline-5-carboxylate + NADH + 2 H(+) [RHEA:14105]
  L-proline + NADP(+) = (S)-1-pyrroline-5-carboxylate + NADPH + 2 H(+) [RHEA:14109]
